Organism: Calcarius ornatus. Proteins placed by automatic annotation (unreviewed entries).

Member: NADP-retinol dehydrogenase (EC 1.1.1.300). Genes: Rdh10 (CALORN_R10463, A0A851ZCZ8)
  all-trans-retinol + NADP(+) = all-trans-retinal + NADPH + H(+) [RHEA:25033]

Pathway: retinol metabolism (cofactor metabolism) in Calcarius ornatus.
